A KEGG organism pathway
Organism: Thrips palmi (melon thrips) (Eukaryotes > Animals > Insects > other Insecta)
The steps and any description are KEGG's general ones. This genome's genes are matched to them by orthology.

Interactions and regulation (reference wiring, genes placed by orthology):
  Key: -> activation, -| inhibition, => induced expression, =| repressed expression, --- binding, -+- dissociation, ..> indirect effect, -/- lost interaction, ... state change.
  ptc -| smo
  117639849 [BOI] --- ptc
  Su(fu) --- ci
  117639225 [PKA]/117652315 [PKA] -> ci (phosphorylation)
  gish/117653851 [CSNK1A]/117645674 [CSNK1E] -> ci (phosphorylation)
  Smurf -> ptc
  fu -| Su(fu)
  fu -> ci (phosphorylation)
  Su(fu) -| ci
  Gprk2 -> smo (phosphorylation)
  117639225 [PKA]/117652315 [PKA] -> smo (phosphorylation)
  gish/117653851 [CSNK1A]/117645674 [CSNK1E] -> smo (phosphorylation)
  The complex of slmb/117644254 [FBXW1_11] + Cul1 + SkpA + 117639298 [RBX1] ubiquitinates ci
  ci =| 117639708 [SPOP]; ptc; dpp
  The complex of Cul3 + 117639708 [SPOP] ubiquitinates ci
  ci => 117639708 [SPOP]; ptc; dpp

Genes:
  SkpA (117643167): S-phase kinase-associated protein 1 [K03094]
  Cul1 (117645753): cullin 1 [K03347]
  slmb (117641680): beta-TrCP isoform X1 [K03362]
  117644254: F-box/LRR-repeat protein 7-like [K03362]
  117639298: RING-box protein 1A [K03868; EC 2.3.2.32]
  Cul3 (117639277): cullin-3 isoform X1 [K03869]
  117639225: cAMP-dependent protein kinase catalytic subunit 1-like [K04345; EC 2.7.11.11]
  117652315: cAMP-dependent protein kinase catalytic subunit 1 [K04345; EC 2.7.11.11]
  dpp (117653664): bone morphogenetic protein 4 [K04662]
  Smurf (117650025): E3 ubiquitin-protein ligase SMURF1 isoform X1 [K04678; EC 2.3.2.26]
  ptc (117648220): patched 1 [K06225]
  smo (117648049): smoothened [K06226]
  fu (117651569): serine/threonine-protein kinase fused [K06228; EC 2.7.11.1]
  Su(fu) (117647356): suppressor of fused [K06229]
  Gprk2 (117652969): G protein-coupled receptor kinase 2 isoform X1 [K08291; EC 2.7.11.16]
  117653851: casein kinase I isoform X1 [K08957; EC 2.7.11.1]
  gish (117649710): casein kinase I isoform X1 [K08958; EC 2.7.11.1]
  117645674: casein kinase I-like isoform X1 [K08960; EC 2.7.11.1]
  117639708: uncharacterized protein LOC117639708 [K10523]
  ci (117641132): transcriptional activator cubitus interruptus [K16799]
  117639849: brother of ihog [K20245]
  rasp (117643248): protein-cysteine N-palmitoyltransferase HHAT [K24678; EC 2.3.1.-]
  disp (117652267): protein dispatched 1 [K24680]

Name of this pathway: Hedgehog signaling pathway - fly - Thrips palmi (melon thrips)
KEGG pathway tpal04341
Class: Environmental Information Processing > Signal transduction
